Pyruvate metabolism - Bacteroides sp. CACC 737
KEGG pathway bace00620
Organism: Bacteroides sp. CACC 737 (Prokaryotes > Bacteria > Bacteroidota > Bacteroides)
Projected from a reference pathway through KEGG orthologs, so not all of it need apply to this organism.
Only part of this genome's gene assignments is listed here.
Class: Metabolism > Carbohydrate metabolism

Pyruvate oxidation, pyruvate => acetyl-CoA (module M00307, complete in this genome):
1) Pyruvate + Thiamin diphosphate => 2-(alpha-Hydroxyethyl)thiamine diphosphate. Reaction R00014.
2) 2-(alpha-Hydroxyethyl)thiamine diphosphate + Enzyme N6-(lipoyl)lysine => [Dihydrolipoyllysine-residue acetyltransferase] S-acetyldihydrolipoyllysine + Thiamin diphosphate. Reaction R03270.
3) [Dihydrolipoyllysine-residue acetyltransferase] S-acetyldihydrolipoyllysine <=> Acetyl-CoA + Enzyme N6-(dihydrolipoyl)lysine. Reaction R02569.
Alternative to steps 1-3: Pyruvate => Acetyl-CoA. Pyruvate + CoA + NAD+ <=> Acetyl-CoA + CO2 + NADH + H+ (R00209, EC 1.2.1.104). Catalysed by dihydrolipoyl dehydrogenase: lpdA (H1A11_15660). Alternatively: 2 Reduced ferredoxin + Acetyl-CoA + CO2 + 2 H+ <=> 2 Oxidized ferredoxin + Pyruvate + CoA (R01196, EC 1.2.7.1). Catalysed by pyruvate-ferredoxin/flavodoxin oxidoreductase: nifJ (H1A11_01985). Alternatively: Pyruvate + CoA + Oxidized flavodoxin <=> Acetyl-CoA + CO2 + Reduced flavodoxin (R10866, EC 1.2.8.1). Catalysed by pyruvate-ferredoxin/flavodoxin oxidoreductase: nifJ.
4) Enzyme N6-(dihydrolipoyl)lysine <=> Enzyme N6-(lipoyl)lysine. Enzyme N6-(dihydrolipoyl)lysine + NAD+ <=> Enzyme N6-(lipoyl)lysine + NADH + H+ (R07618, EC 1.8.1.4). Catalysed by dihydrolipoyl dehydrogenase: lpdA.

Phosphate acetyltransferase-acetate kinase pathway, acetyl-CoA => acetate (module M00579, complete in this genome):
1) Acetyl-CoA <=> Acetyl phosphate. Acetyl-CoA + Orthophosphate <=> CoA + Acetyl phosphate (R00230, EC 2.3.1.8). Catalysed by phosphate acetyltransferase: pta (H1A11_13705).
2) Acetyl phosphate <=> Acetate. ATP + Acetate <=> ADP + Acetyl phosphate (R00315, EC 2.7.2.1). Catalysed by acetate kinase: H1A11_13700.

Further reactions:
Phosphoenolpyruvate => Pyruvate. ATP + Pyruvate <=> ADP + Phosphoenolpyruvate (R00200, EC 2.7.1.40). Catalysed by pyruvate kinase: pyk (H1A11_14920).
Acetyl-CoA + Formate <=> Pyruvate. Acetyl-CoA + Formate <=> CoA + Pyruvate (R00212, EC 2.3.1.54). Catalysed by formate C-acetyltransferase: pflB (H1A11_10035).
Acetate <=> Acetyl adenylate. ATP + Acetate <=> Diphosphate + Acetyl adenylate (R00316, EC 6.2.1.1). Catalysed by acetyl-CoA synthetase: H1A11_13525.
Acetyl adenylate <=> Acetyl-CoA. Acetyl adenylate + CoA <=> AMP + Acetyl-CoA (R00236, EC 6.2.1.1). Catalysed by acetyl-CoA synthetase: H1A11_13525.
Pyruvate => Oxaloacetate. ATP + Pyruvate + HCO3- <=> ADP + Orthophosphate + Oxaloacetate (R00344, EC 6.4.1.1). Catalysed by pyruvate carboxylase subunit B: H1A11_04785.
Acetyl-CoA => Malonyl-CoA. ATP + Acetyl-CoA + HCO3- <=> ADP + Orthophosphate + Malonyl-CoA (R00742, EC 6.4.1.2). Catalysed by acetyl-CoA carboxylase, biotin carboxylase subunit: accC (H1A11_06005).
(R)-Lactate => Pyruvate. (R)-Lactate + Acceptor <=> Pyruvate + Reduced acceptor (R00297, EC 1.1.99.6). Catalysed by D-lactate dehydrogenase: H1A11_13885.
Oxaloacetate <=> Phosphoenolpyruvate. ATP + Oxaloacetate <=> ADP + Phosphoenolpyruvate + CO2 (R00341, EC 4.1.1.49). Catalysed by phosphoenolpyruvate carboxykinase (ATP): pckA (H1A11_14845).
Phosphoenolpyruvate => Pyruvate. Nucleoside triphosphate + Pyruvate <=> NDP + Phosphoenolpyruvate (R02320, EC 2.7.1.40). Catalysed by pyruvate kinase: pyk.
Oxaloacetate => Pyruvate. Oxaloacetate + 2 Sodium cation <=> Pyruvate + CO2 + 2 Sodium cation (R12212, EC 7.2.4.2). Catalysed by carboxybiotin decarboxylase: H1A11_15105.
(S)-Malate <=> Fumarate. (S)-Malate <=> Fumarate + H2O (R01082, EC 4.2.1.2). Catalysed by fumarate hydratase, class I: H1A11_18415.
(R)-S-Lactoylglutathione => (R)-Lactate. (R)-S-Lactoylglutathione + H2O <=> Glutathione + (R)-Lactate (R01736, EC 3.1.2.6). Catalysed by hydroxyacylglutathione hydrolase: H1A11_04515.

Modules complete in this genome:
Phosphate acetyltransferase-acetate kinase pathway, acetyl-CoA => acetate (M00579)
Pyruvate oxidation, pyruvate => acetyl-CoA (M00307)
